Organism: Oryza alta
Source: MapMan bin assignment (PLAZA 5.0)

Genes assigned to this bin (2):
- GWHGAZTO015870
- GWHGAZTO067687

MapMan bin: Chromatin organisation > post-translational histone modification > histone lysine methylation > class-I histone methyltransferase activities > PRC2 histone methylation complex > associated protein factors > PRC2-recruiting factor (TRB)
Identifier: 12.3.3.2.1.2.1
Parent bin: Chromatin organisation > post-translational histone modification > histone lysine methylation > class-I histone methyltransferase activities > PRC2 histone methylation complex > associated protein factors
